# Chromatin organisation > nucleosome remodeling > SWI/SNF chromatin remodeling complexes > BAF-type modules > component AN3/GIF

Organism: Gossypium hirsutum
Source: MapMan bin assignment (PLAZA 5.0)

Genes assigned to this bin (5):
- Gohir.A08G216900
- Gohir.A11G250400
- Gohir.A13G169000
- Gohir.D08G233900
- Gohir.D13G174400

Identifier: 12.4.1.2.1
Parent bin: Chromatin organisation > nucleosome remodeling > SWI/SNF chromatin remodeling complexes > BAF-type modules
